Pathway: Fatty acid degradation - Phytophthora infestans
KEGG pathway pif00071
Organism: Phytophthora infestans (Eukaryotes > Protists > Stramenopiles > Oomycetes)
Derived from the reference map by orthology, which does not show that the pathway is active here.
Class: Metabolism > Lipid metabolism

beta-Oxidation (module M00087, complete in this genome):
Step 1: Palmitoyl-CoA => trans-Hexadec-2-enoyl-CoA. Palmitoyl-CoA + FAD <=> trans-Hexadec-2-enoyl-CoA + FADH2 (R01279, EC 1.3.3.6, 1.3.8.7). Catalysed by acyl-CoA oxidase: PITG_05485, PITG_05486, PITG_06755, PITG_10305, PITG_10309, PITG_10430, PITG_10437, PITG_10443, PITG_19252; acyl-CoA dehydrogenase: PITG_09848, PITG_16478.
Step 2: trans-Hexadec-2-enoyl-CoA <=> (S)-3-Hydroxyhexadecanoyl-CoA. (S)-3-Hydroxyhexadecanoyl-CoA <=> trans-Hexadec-2-enoyl-CoA + H2O (R04738, EC 4.2.1.17). Catalysed by enoyl-CoA hydratase: PITG_17406; enoyl-CoA hydratase / long-chain 3-hydroxyacyl-CoA dehydrogenase: PITG_06693.
Step 3: (S)-3-Hydroxyhexadecanoyl-CoA <=> 3-Oxopalmitoyl-CoA. (S)-3-Hydroxyhexadecanoyl-CoA + NAD+ <=> 3-Oxopalmitoyl-CoA + NADH + H+ (R04737, EC 1.1.1.211, 1.1.1.35). Catalysed by 3-hydroxyacyl-CoA dehydrogenase: PITG_08061; enoyl-CoA hydratase / long-chain 3-hydroxyacyl-CoA dehydrogenase: PITG_06693.
Step 4: 3-Oxopalmitoyl-CoA <=> Tetradecanoyl-CoA + Acetyl-CoA. Tetradecanoyl-CoA + Acetyl-CoA <=> CoA + 3-Oxopalmitoyl-CoA (R03991, EC 2.3.1.16). Catalysed by acetyl-CoA acyltransferase 2: PITG_07197; acetyl-CoA acyltransferase: PITG_01208; acetyl-CoA acyltransferase 1: PITG_07953.
Step 5: Tetradecanoyl-CoA => trans-Tetradec-2-enoyl-CoA. Tetradecanoyl-CoA + FAD <=> trans-Tetradec-2-enoyl-CoA + FADH2 (R03990, EC 1.3.3.6, 1.3.8.7). Catalysed by acyl-CoA oxidase: PITG_05485, PITG_05486, PITG_06755, PITG_10305, PITG_10309, PITG_10430, PITG_10437, PITG_10443, PITG_19252; acyl-CoA dehydrogenase: PITG_09848, PITG_16478.
Step 6: trans-Tetradec-2-enoyl-CoA <=> (S)-3-Hydroxytetradecanoyl-CoA. (S)-3-Hydroxytetradecanoyl-CoA <=> trans-Tetradec-2-enoyl-CoA + H2O (R04740, EC 4.2.1.17). Catalysed by enoyl-CoA hydratase: PITG_17406; enoyl-CoA hydratase / long-chain 3-hydroxyacyl-CoA dehydrogenase: PITG_06693.
Step 7: (S)-3-Hydroxytetradecanoyl-CoA <=> 3-Oxotetradecanoyl-CoA. (S)-3-Hydroxytetradecanoyl-CoA + NAD+ <=> 3-Oxotetradecanoyl-CoA + NADH (R04739, EC 1.1.1.211, 1.1.1.35). Catalysed by 3-hydroxyacyl-CoA dehydrogenase: PITG_08061; enoyl-CoA hydratase / long-chain 3-hydroxyacyl-CoA dehydrogenase: PITG_06693.
Step 8: 3-Oxotetradecanoyl-CoA <=> Lauroyl-CoA + Acetyl-CoA. Lauroyl-CoA + Acetyl-CoA <=> CoA + 3-Oxotetradecanoyl-CoA (R03858, EC 2.3.1.16). Catalysed by acetyl-CoA acyltransferase 2: PITG_07197; acetyl-CoA acyltransferase: PITG_01208; acetyl-CoA acyltransferase 1: PITG_07953.
Step 9: Lauroyl-CoA => 2-trans-Dodecenoyl-CoA. Lauroyl-CoA + FAD <=> 2-trans-Dodecenoyl-CoA + FADH2 (R03857, EC 1.3.3.6, 1.3.8.7). Catalysed by acyl-CoA oxidase: PITG_05485, PITG_05486, PITG_06755, PITG_10305, PITG_10309, PITG_10430, PITG_10437, PITG_10443, PITG_19252; acyl-CoA dehydrogenase: PITG_09848, PITG_16478.
Step 10: 2-trans-Dodecenoyl-CoA <=> (S)-3-Hydroxydodecanoyl-CoA. (S)-3-Hydroxydodecanoyl-CoA <=> 2-trans-Dodecenoyl-CoA + H2O (R04170, EC 4.2.1.17). Catalysed by enoyl-CoA hydratase: PITG_17406; enoyl-CoA hydratase / long-chain 3-hydroxyacyl-CoA dehydrogenase: PITG_06693.
Step 11: (S)-3-Hydroxydodecanoyl-CoA <=> 3-Oxododecanoyl-CoA. (S)-3-Hydroxydodecanoyl-CoA + NAD+ <=> 3-Oxododecanoyl-CoA + NADH + H+ (R04741, EC 1.1.1.211, 1.1.1.35). Catalysed by 3-hydroxyacyl-CoA dehydrogenase: PITG_08061; enoyl-CoA hydratase / long-chain 3-hydroxyacyl-CoA dehydrogenase: PITG_06693.
Step 12: 3-Oxododecanoyl-CoA <=> Decanoyl-CoA + Acetyl-CoA. Decanoyl-CoA + Acetyl-CoA <=> CoA + 3-Oxododecanoyl-CoA (R04742, EC 2.3.1.16). Catalysed by acetyl-CoA acyltransferase 2: PITG_07197; acetyl-CoA acyltransferase: PITG_01208; acetyl-CoA acyltransferase 1: PITG_07953.
Step 13: Decanoyl-CoA => trans-Dec-2-enoyl-CoA. Decanoyl-CoA + FAD <=> trans-Dec-2-enoyl-CoA + FADH2 (R04754, EC 1.3.3.6, 1.3.8.7). Catalysed by acyl-CoA oxidase: PITG_05485, PITG_05486, PITG_06755, PITG_10305, PITG_10309, PITG_10430, PITG_10437, PITG_10443, PITG_19252; acyl-CoA dehydrogenase: PITG_09848, PITG_16478.
Step 14: trans-Dec-2-enoyl-CoA <=> (S)-Hydroxydecanoyl-CoA. (S)-Hydroxydecanoyl-CoA <=> trans-Dec-2-enoyl-CoA + H2O (R04744, EC 4.2.1.17). Catalysed by enoyl-CoA hydratase: PITG_17406; enoyl-CoA hydratase / long-chain 3-hydroxyacyl-CoA dehydrogenase: PITG_06693.
Step 15: (S)-Hydroxydecanoyl-CoA <=> 3-Oxodecanoyl-CoA. (S)-Hydroxydecanoyl-CoA + NAD+ <=> 3-Oxodecanoyl-CoA + NADH + H+ (R04743, EC 1.1.1.211, 1.1.1.35). Catalysed by 3-hydroxyacyl-CoA dehydrogenase: PITG_08061; enoyl-CoA hydratase / long-chain 3-hydroxyacyl-CoA dehydrogenase: PITG_06693.
Step 16: 3-Oxodecanoyl-CoA <=> Octanoyl-CoA + Acetyl-CoA. Octanoyl-CoA + Acetyl-CoA <=> CoA + 3-Oxodecanoyl-CoA (R03778, EC 2.3.1.16). Catalysed by acetyl-CoA acyltransferase 2: PITG_07197; acetyl-CoA acyltransferase: PITG_01208; acetyl-CoA acyltransferase 1: PITG_07953.
Step 17: Octanoyl-CoA => trans-Oct-2-enoyl-CoA. Octanoyl-CoA + FAD <=> trans-Oct-2-enoyl-CoA + FADH2 (R03777, EC 1.3.3.6, 1.3.8.7). Catalysed by acyl-CoA oxidase: PITG_05485, PITG_05486, PITG_06755, PITG_10305, PITG_10309, PITG_10430, PITG_10437, PITG_10443, PITG_19252; acyl-CoA dehydrogenase: PITG_09848, PITG_16478.
Step 18: trans-Oct-2-enoyl-CoA <=> (S)-3-Hydroxyoctanoyl-CoA. (S)-3-Hydroxyoctanoyl-CoA <=> trans-Oct-2-enoyl-CoA + H2O (R04746, EC 4.2.1.17). Catalysed by enoyl-CoA hydratase: PITG_17406; enoyl-CoA hydratase / long-chain 3-hydroxyacyl-CoA dehydrogenase: PITG_06693.
Step 19: (S)-3-Hydroxyoctanoyl-CoA <=> 3-Oxooctanoyl-CoA. (S)-3-Hydroxyoctanoyl-CoA + NAD+ <=> 3-Oxooctanoyl-CoA + NADH + H+ (R04745, EC 1.1.1.211, 1.1.1.35). Catalysed by 3-hydroxyacyl-CoA dehydrogenase: PITG_08061; enoyl-CoA hydratase / long-chain 3-hydroxyacyl-CoA dehydrogenase: PITG_06693.
Step 20: 3-Oxooctanoyl-CoA <=> Hexanoyl-CoA + Acetyl-CoA. Hexanoyl-CoA + Acetyl-CoA <=> CoA + 3-Oxooctanoyl-CoA (R04747, EC 2.3.1.16). Catalysed by acetyl-CoA acyltransferase 2: PITG_07197; acetyl-CoA acyltransferase: PITG_01208; acetyl-CoA acyltransferase 1: PITG_07953.
Step 21: Hexanoyl-CoA => trans-Hex-2-enoyl-CoA. Hexanoyl-CoA + FAD <=> trans-Hex-2-enoyl-CoA + FADH2 (R04751, EC 1.3.3.6, 1.3.8.1, 1.3.8.5, 1.3.8.7). Catalysed by acyl-CoA oxidase: PITG_05485, PITG_05486, PITG_06755, PITG_10305, PITG_10309, PITG_10430, PITG_10437, PITG_10443, PITG_19252; butyryl-CoA dehydrogenase: PITG_16477; acyl-CoA dehydrogenase: PITG_09848, PITG_16478; short-chain 2-methylacyl-CoA dehydrogenase: PITG_06732, PITG_15615.
Step 22: trans-Hex-2-enoyl-CoA <=> (S)-Hydroxyhexanoyl-CoA. (S)-Hydroxyhexanoyl-CoA <=> trans-Hex-2-enoyl-CoA + H2O (R04749, EC 4.2.1.17). Catalysed by enoyl-CoA hydratase: PITG_17406; enoyl-CoA hydratase / long-chain 3-hydroxyacyl-CoA dehydrogenase: PITG_06693.
Step 23: (S)-Hydroxyhexanoyl-CoA <=> 3-Oxohexanoyl-CoA. (S)-Hydroxyhexanoyl-CoA + NAD+ <=> 3-Oxohexanoyl-CoA + NADH + H+ (R04748, EC 1.1.1.211, 1.1.1.35). Catalysed by 3-hydroxyacyl-CoA dehydrogenase: PITG_08061; enoyl-CoA hydratase / long-chain 3-hydroxyacyl-CoA dehydrogenase: PITG_06693.
Step 24: 3-Oxohexanoyl-CoA <=> Butanoyl-CoA + Acetyl-CoA. Acetyl-CoA + Butanoyl-CoA <=> CoA + 3-Oxohexanoyl-CoA (R01177, EC 2.3.1.16, 2.3.1.9). Catalysed by acetyl-CoA C-acetyltransferase: PITG_01783; acetyl-CoA acyltransferase 2: PITG_07197; acetyl-CoA acyltransferase: PITG_01208; acetyl-CoA acyltransferase 1: PITG_07953.
Step 25: Butanoyl-CoA => Crotonoyl-CoA. Butanoyl-CoA + FAD <=> FADH2 + Crotonoyl-CoA (R01175, EC 1.3.3.6, 1.3.8.1, 1.3.8.7). Catalysed by acyl-CoA oxidase: PITG_05485, PITG_05486, PITG_06755, PITG_10305, PITG_10309, PITG_10430, PITG_10437, PITG_10443, PITG_19252; butyryl-CoA dehydrogenase: PITG_16477; acyl-CoA dehydrogenase: PITG_09848, PITG_16478; short-chain 2-methylacyl-CoA dehydrogenase: PITG_06732, PITG_15615.
Step 26: Crotonoyl-CoA <=> (S)-3-Hydroxybutanoyl-CoA. (S)-3-Hydroxybutanoyl-CoA <=> Crotonoyl-CoA + H2O (R03026, EC 4.2.1.17). Catalysed by enoyl-CoA hydratase: PITG_17406; enoyl-CoA hydratase / long-chain 3-hydroxyacyl-CoA dehydrogenase: PITG_06693.
Step 27: (S)-3-Hydroxybutanoyl-CoA <=> Acetoacetyl-CoA. (S)-3-Hydroxybutanoyl-CoA + NAD+ <=> Acetoacetyl-CoA + NADH + H+ (R01975, EC 1.1.1.35). Catalysed by 3-hydroxyacyl-CoA dehydrogenase: PITG_08061.
Step 28: Acetoacetyl-CoA <=> Acetyl-CoA. 2 Acetyl-CoA <=> CoA + Acetoacetyl-CoA (R00238, EC 2.3.1.16, 2.3.1.9). Catalysed by acetyl-CoA C-acetyltransferase: PITG_01783; acetyl-CoA acyltransferase 2: PITG_07197; acetyl-CoA acyltransferase: PITG_01208; acetyl-CoA acyltransferase 1: PITG_07953.

Further reactions:
  Hexadecanoic acid <=> Palmitoyl-CoA. ATP + Hexadecanoic acid + CoA <=> AMP + Palmitoyl-CoA + Diphosphate (R01280, EC 6.2.1.3). Catalysed by long-chain-fatty-acid---CoA ligase: PITG_01295, PITG_06566, PITG_06570, PITG_06574, PITG_06627, PITG_11655, PITG_11656; long-chain-fatty-acid---CoA ligase: PITG_02000, PITG_08744.
  L-Palmitoylcarnitine => Palmitoyl-CoA. Palmitoyl-CoA + L-Carnitine <=> CoA + L-Palmitoylcarnitine (R01923, EC 2.3.1.21). Catalysed by carnitine O-palmitoyltransferase 1, liver isoform: PITG_18366; carnitine O-palmitoyltransferase 2: PITG_05664, PITG_19234.
  Glutaryl-CoA => Crotonoyl-CoA. Glutaryl-CoA + FAD <=> FADH2 + Crotonoyl-CoA + CO2 (R02487, EC 1.3.8.6). Catalysed by glutaryl-CoA dehydrogenase: PITG_22928.
  cis,cis-3,6-Dodecadienoyl-CoA <=> trans,cis-Lauro-2,6-dienoyl-CoA (R04756, EC 5.3.3.8). Catalysed by Delta3-Delta2-enoyl-CoA isomerase: PITG_02853; Delta3-Delta2-enoyl-CoA isomerase: PITG_04934, PITG_06437.
  Primary alcohol <=> Aldehyde. Primary alcohol + NAD+ <=> Aldehyde + NADH + H+ (R00623, EC 1.1.1.1). Catalysed by S-(hydroxymethyl)glutathione dehydrogenase / alcohol dehydrogenase: PITG_05373; alcohol dehydrogenase, propanol-preferring: PITG_10290, PITG_10292, PITG_10293, PITG_11293, PITG_11294, PITG_11295.
  Aldehyde <=> Fatty acid. Aldehyde + NAD+ + H2O <=> Fatty acid + NADH + H+ (R00631, EC 1.2.1.3). Catalysed by aldehyde dehydrogenase (NAD+): PITG_01253, PITG_10940, PITG_11229, PITG_11605, PITG_18012; aldehyde dehydrogenase family 7 member A1: PITG_05462.

Compounds on the reference map, across all species:
CoA; Acetyl-CoA; Aldehyde; Butanoyl-CoA; Palmitoyl-CoA; Fatty acid; Primary alcohol; Acyl-carrier protein; Hexadecanoic acid; Acetoacetyl-CoA; Reduced rubredoxin; Oxidized rubredoxin; Glutarate; Hexadecanal; Glutaryl-CoA; Long-chain fatty acid; 1-Hexadecanol; Crotonoyl-CoA; (S)-3-Hydroxybutanoyl-CoA; Alkane; Lauroyl-CoA; Octanoyl-CoA; Tetradecanoyl-CoA; L-Palmitoylcarnitine; 2-trans-Dodecenoyl-CoA; omega-Hydroxy fatty acid; (R)-3-Hydroxybutanoyl-CoA; alpha-Hydroxy fatty acid; (S)-3-Hydroxyhexadecanoyl-CoA; 3-Oxopalmitoyl-CoA; (S)-3-Hydroxytetradecanoyl-CoA; 3-Oxotetradecanoyl-CoA; (S)-3-Hydroxydodecanoyl-CoA; 3-Oxododecanoyl-CoA; (S)-Hydroxydecanoyl-CoA; 3-Oxodecanoyl-CoA; (S)-3-Hydroxyoctanoyl-CoA; 3-Oxooctanoyl-CoA; (S)-Hydroxyhexanoyl-CoA; 3-Oxohexanoyl-CoA; Hexanoyl-CoA; trans-Hex-2-enoyl-CoA; trans-Hexadec-2-enoyl-CoA; trans-Tetradec-2-enoyl-CoA; Decanoyl-CoA; trans-Dec-2-enoyl-CoA; trans-Oct-2-enoyl-CoA; trans,cis-Lauro-2,6-dienoyl-CoA; cis,cis-3,6-Dodecadienoyl-CoA; Long-chain acyl-[acyl-carrier protein]

Modules complete in this genome:
  beta-Oxidation, acyl-CoA synthesis (M00086)
  beta-Oxidation (M00087)

Related pathways:
  Citrate cycle (TCA cycle); Fatty acid biosynthesis; Fatty acid elongation; Glycerolipid metabolism; Glyoxylate and dicarboxylate metabolism; Butanoate metabolism
